A KEGG organism pathway
Organism: Paraburkholderia aromaticivorans (Prokaryotes > Bacteria > Betaproteobacteria > Paraburkholderia)
Derived from the reference map by orthology, which does not show that the pathway is active here.

[Genes]
* nth (CJU94_19160): endonuclease III [K10773; EC 3.2.2.-, 4.2.99.18]
* CJU94_07435: uracil-DNA glycosylase [K03648; EC 3.2.2.27]
* mutY (CJU94_03330): A/G-specific adenine glycosylase [K03575; EC 3.2.2.31]
* CJU94_21155: 3-methyladenine DNA glycosylase [K03652; EC 3.2.2.21]
* CJU94_03335: DNA-formamidopyrimidine glycosylase [K10563; EC 3.2.2.23, 4.2.99.18]
* CJU94_12585: DNA repair protein [K01247; EC 3.2.2.21]
* CJU94_05415: 3-methyladenine DNA glycosylase 2 [K01247; EC 3.2.2.21]
* CJU94_05915: DNA-3-methyladenine glycosidase [K01246; EC 3.2.2.20]
* CJU94_01120: double-stranded uracil-DNA glycosylase [K03649; EC 3.2.2.28]
* CJU94_12745: uracil-DNA glycosylase [K21929; EC 3.2.2.27]
* CJU94_32440: uracil-DNA glycosylase [K21929; EC 3.2.2.27]
* xth (CJU94_12085): exodeoxyribonuclease III [K01142; EC 3.1.11.2]
* xth (CJU94_04860): exodeoxyribonuclease III [K01142; EC 3.1.11.2]
* xth (CJU94_32475): exodeoxyribonuclease III [K01142; EC 3.1.11.2]
* CJU94_29500: DNA polymerase I [K02335; EC 2.7.7.7]
* recJ (CJU94_12270): single-stranded-DNA-specific exonuclease RecJ [K07462; EC 3.1.-.-]
* CJU94_12840: DNA ligase (NAD(+)) LigA [K01972; EC 6.5.1.2]

This pathway is Base excision repair - Paraburkholderia aromaticivorans.
KEGG pathway parb03410
Class: Genetic Information Processing > Replication and repair
